Teichoic acid biosynthesis - Acinetobacter venetianus
KEGG pathway avz00552
Organism: Acinetobacter venetianus (Prokaryotes > Bacteria > other Gammaproteobacteria > Acinetobacter)
The steps and any description are KEGG's general ones. This genome's genes are matched to them by orthology.
Only part of this genome's gene assignments is listed here.
Class: Metabolism > Glycan biosynthesis and metabolism

Teichoic acids (TAs) are a class of cell surface glycopolymers found in the cell wall of Gram-positive bacteria. They are anionic polymers consisting of glycerol phosphate (GroP) or ribitol phosphate (RboP) repeat units linked by phosphodiester bonds. There are two types of teichoic acids: wall teichoic acid (WTA), which is attached to peptidoglycan by a disaccharide linkage unit, and lipoteichoic acid (LTA), which is attached to the plasma membrane by the Glc-DAG anchor. The repat units of both WTA and LTA may further be modified by glycosyl residues and/or D-alanine esters, generating structural variations.

Reactions
di-trans,poly-cis-Undecaprenyl diphosphate => di-trans,poly-cis-Undecaprenyl phosphate. di-trans,poly-cis-Undecaprenyl diphosphate + H2O <=> di-trans,poly-cis-Undecaprenyl phosphate + Orthophosphate (R05627, EC 3.6.1.27). Catalysed by undecaprenyl-diphosphatase: HWI77_13630; undecaprenyl-diphosphatase: HWI77_02625.
